DUMP biosynthesis in Demequina mangrovi

Class: Pyrimidine metabolism. Proteins placed by automatic annotation (unreviewed entries).

Sub-pathway: dUMP from dCTP
Step 1 of 1: dCTP deaminase (dUMP-forming) (EC 3.5.4.30). Genes: dcd (SAMN05421637_0871, A0A1H6W6S0)
  dCTP + 2 H2O = dUMP + NH4(+) + diphosphate [RHEA:19205]

Sub-pathway: dUMP from dCTP (dUTP route)
Step 2 of 2: dUTP diphosphatase (EC 3.6.1.23). Genes: dut (SAMN05421637_0313, A0A1H6UDW7)
  dUTP + H2O = dUMP + diphosphate + H(+) [RHEA:10248]
